A KEGG organism pathway
Organism: Agelaius tricolor (tricolored blackbird) (Eukaryotes > Animals > Birds > Passeriformes)
The steps and any description are KEGG's general ones. This genome's genes are matched to them by orthology.
Only part of this genome's gene assignments is listed here.

Reactions:
- OPC8-CoA => trans-2-Enoyl-OPC8-CoA. OPC8-CoA + FAD <=> trans-2-Enoyl-OPC8-CoA + FADH2 (R07888, EC 1.3.3.6). Catalysed by acyl-CoA oxidase: ACOX3 (139599823), ACOX1 (139602780).
- 3-Oxo-OPC8-CoA => OPC6-CoA. OPC6-CoA + Acetyl-CoA <=> CoA + 3-Oxo-OPC8-CoA (R07891, EC 2.3.1.16). Catalysed by acetyl-CoA acyltransferase 1: ACAA1 (139590785).
- OPC6-CoA => trans-2-Enoyl-OPC6-CoA. OPC6-CoA + FAD <=> trans-2-Enoyl-OPC6-CoA + FADH2 (R07892, EC 1.3.3.6). Catalysed by acyl-CoA oxidase: ACOX3, ACOX1.
- 3-Oxo-OPC6-CoA => OPC4-CoA. OPC4-CoA + Acetyl-CoA <=> CoA + 3-Oxo-OPC6-CoA (R07895, EC 2.3.1.16). Catalysed by acetyl-CoA acyltransferase 1: ACAA1.
- OPC4-CoA => trans-2-Enoyl-OPC4-CoA. OPC4-CoA + FAD <=> trans-2-Enoyl-OPC4-CoA + FADH2 (R07896, EC 1.3.3.6). Catalysed by acyl-CoA oxidase: ACOX3, ACOX1.
- 3-Oxo-OPC4-CoA => (+)-7-Isojasmonic acid CoA. (+)-7-Isojasmonic acid CoA + Acetyl-CoA <=> CoA + 3-Oxo-OPC4-CoA (R07899, EC 2.3.1.16). Catalysed by acetyl-CoA acyltransferase 1: ACAA1.
- (9Z,12Z,15Z)-Octadecatrienoic acid => Stearidonic acid. (9Z,12Z,15Z)-Octadecatrienoic acid + Reduced acceptor + Oxygen <=> Stearidonic acid + Acceptor + 2 H2O (R07861, EC 1.14.19.-). Catalysed by acyl-CoA 6-desaturase (Delta-6 desaturase): 139590583.
- Phosphatidylcholine => (9Z,12Z,15Z)-Octadecatrienoic acid. Phosphatidylcholine + H2O <=> 1-Acyl-sn-glycero-3-phosphocholine + (9Z,12Z,15Z)-Octadecatrienoic acid (R07859, EC 3.1.1.4). Catalysed by secretory phospholipase A2: PLA2G12A (139592214), 139593197, PLA2G12B (139595401), PLA2G10 (139598189), PLA2G1B (139598756), PLA2G3 (139598901), PROCA1 (139600062), 139600566, 139600695, 139600696; phospholipase B1, membrane-associated: PLB1 (139590394); cytosolic phospholipase A2: 139590129, PLA2G4F (139590133); calcium-independent phospholipase A2: PLA2G6 (139588016).

Name of this pathway: alpha-Linolenic acid metabolism - Agelaius tricolor (tricolored blackbird)
KEGG pathway atrc00592
Class: Metabolism > Lipid metabolism
